Organism: Thalassospira alkalitolerans. Proteins placed by automatic annotation (unreviewed entries).

Sub-pathway: UDP-alpha-D-glucuronate from UDP-alpha-D-glucose
Step 1 of 1: UDP-glucose 6-dehydrogenase (EC 1.1.1.22). Genes: TALK_18275 (A0A1Y2L749)
  UDP-alpha-D-glucose + 2 NAD(+) + H2O = UDP-alpha-D-glucuronate + 2 NADH + 3 H(+) [RHEA:23596]

Pathway: UDP-alpha-D-glucuronate biosynthesis (nucleotide-sugar biosynthesis) in Thalassospira alkalitolerans.
